Organism: Zea mays
Source: MapMan bin assignment (PLAZA 5.0)

S8-class protease (subtilisin) families (29):
LOC103632239, Zm00001eb419540, LOC100382040, LOC103626827, LOC103636612, LOC100285096, LOC100285183, LOC103638020, LOC100191879, LOC100274487, LOC103629592, LOC103627523, LOC100304357, LOC103646128, LOC100381627, Zm00001eb111040, LOC103633738, LOC100286067, LOC100279499, LOC103640151, LOC103631704, Zm00001eb223440, LOC100279566, Zm00001eb302430, LOC100279250,
LOC103651244, LOC100192953, Zm00001eb366650, LOC100501616

S9-class plastidial glutamyl (1):
- LOC118473606 (probable glutamyl endopeptidase, chloroplastic)

S10-class carboxypeptidase (54):
LOC100284785, LOC103636107, Zm00001eb100990, LOC100282195, LOC100216996, LOC103632867, LOC100217293, LOC103639025, LOC103642481, LOC103630156, Zm00001eb368300, LOC100285510, LOC103641571, LOC103648019, Zm00001eb240780, Zm00001eb297170, Zm00001eb267780, LOC100279978, LOC100384792, LOC103647520, LOC100216948, LOC100285107, LOC100281613, LOC103652719, LOC100191502,
Zm00001eb101460, LOC100502434, LOC103637608, LOC100284309, LOC100284338, Zm00001eb236590, LOC100281514, LOC100285045, LOC100273121, LOC100272373, LOC100273202, LOC103626303, LOC100282871, LOC103646387, LOC100280301, LOC100282964, LOC100193473, LOC100281439, LOC100381613, LOC100285883, LOC103632868, LOC100285494, LOC100279929, LOC103626306, LOC100383236,
LOC100383183, Zm00001eb316090, LOC100279206, LOC103634165

S1-class protease (17):
- LOC100272554 (Protease Do-like 8 chloroplastic)
- LOC100279259 (uncharacterized LOC100279259)
- LOC100277210 (uncharacterized LOC100277210)
- Zm00001eb285440
- Zm00001eb372100
- LOC100381831 (Protease Do-like 9)
- Zm00001eb341750
- LOC100274250 (Protease Do-like 10 mitochondrial)
- LOC100384043 (Glyoxysomal processing protease glyoxysomal)
- LOC100382830 (protease Do-like 7)
- LOC100217136 (uncharacterized LOC100217136)
- LOC103638934 (protease Do-like 9)
- LOC100280147 (Protease Do-like 2 chloroplastic)
- LOC100191797 (uncharacterized LOC100191797)
- Zm00001eb313910
- LOC100277723 (uncharacterized LOC100277723)
- LOC103655753 (protease Do-like 9)

S16-class protease (12):
- LOC100193513 (ATP-dependent protease La (LON) domain protein)
- LOC100193623 (ATP-dependent protease La (LON) domain protein)
- LOC100217250 (ATP-dependent protease La (LON) domain protein)
- LOC100278355 (uncharacterized LOC100278355)
- LOC100280808 (peptidase S16, lon)
- LOC100384172 (uncharacterized LOC100384172)
- LOC103647953 (lon protease homolog, mitochondrial-like)
- LOC103651221 (uncharacterized LOC103651221)
- LOC103652894 (uncharacterized LOC103652894)
- LOC732810 (LON2 protein)
- LOC732820 (LON peptidase 1)
- Zm00001eb380450

S49-class plastidial protease (1):
LOC100279804

S54-class protease (RBL)) (27):
LOC100272463, LOC100283596, LOC100192896, LOC100194066, LOC100216993, LOC100191187, LOC103654434, LOC103652669, Zm00001eb209810, LOC100272876, LOC100191668, LOC103654435, Zm00001eb031860, LOC100272312, LOC100194098, LOC100284897, Zm00001eb289340, LOC100275753, LOC100277739, LOC100274505, LOC100192037, LOC103626412, Zm00001eb224240, LOC100216684, LOC100283447,
LOC100191736, LOC100191325

S28-class carboxypeptidase (10):
LOC103638817 LOC103640153 LOC100274448 LOC100283354 Zm00001eb185280 Zm00001eb155770 Zm00001eb388570 LOC100279875 LOC100217003 LOC103655810

Mitochondrion protease complex (6):
- LOC100125655 (uncharacterized LOC100125655)
- LOC100272327 (CLP protease regulatory subunit CLPX3 mitochondrial)
- LOC100272778 (uncharacterized LOC100272778)
- LOC100275780 (uncharacterized LOC100275780)
- LOC100281116 (ATP-dependent Clp protease ATP-binding subunit clpX)
- LOC118472073 (CLP protease regulatory subunit CLPX1, mitochondrial)

Chloroplast protease complex (16):
LOC100274001, LOC100281931, LOC100272787, LOC100383653, Zm00001eb255900, LOC100194286, LOC100383416, clpP, LOC100280211, LOC100272400, LOC100282645, LOC103641592, LOC100284003, LOC100274511, LOC100502219, LOC100282832

MapMan bin: Protein homeostasis > proteolysis > serine-type peptidase activities
Identifier: 19.4.2
Parent bin: Protein homeostasis > proteolysis
Child terms with annotated genes: Protein homeostasis > proteolysis > serine-type peptidase activities > S8-class protease (subtilisin) families (29); Protein homeostasis > proteolysis > serine-type peptidase activities > S9-class plastidial glutamyl peptidase (CGEP) (1); Protein homeostasis > proteolysis > serine-type peptidase activities > S10-class serine carboxypeptidase (SCPL) (54); Protein homeostasis > proteolysis > serine-type peptidase activities > S1-class protease (Deg) (17); Protein homeostasis > proteolysis > serine-type peptidase activities > S16-class protease (LON) (12); Protein homeostasis > proteolysis > serine-type peptidase activities > S49-class plastidial protease (SppA) (1); Protein homeostasis > proteolysis > serine-type peptidase activities > S54-class protease (RBL)) (27); Protein homeostasis > proteolysis > serine-type peptidase activities > S28-class serine carboxypeptidase (10); Protein homeostasis > proteolysis > serine-type peptidase activities > mitochondrion Clp-type protease complex (6); Protein homeostasis > proteolysis > serine-type peptidase activities > chloroplast Clp-type protease complex (16)
